Pathway: Monobactam biosynthesis - Cellulosimicrobium cellulans
KEGG pathway cceu00261
Organism: Cellulosimicrobium cellulans (Prokaryotes > Bacteria > Actinomycetota > Cellulosimicrobium)
Genes are placed on KEGG's reference pathway by orthology. The organism may not use every step.
Class: Metabolism > Biosynthesis of other secondary metabolites

Reactions:
  L-Aspartate => 4-Phospho-L-aspartate. ATP + L-Aspartate <=> ADP + 4-Phospho-L-aspartate (R00480, EC 2.7.2.4). Catalysed by aspartate kinase: CBR64_04705.
  Sulfate => Adenylyl sulfate. ATP + Sulfate <=> Diphosphate + Adenylyl sulfate (R00529, EC 2.7.7.4). Catalysed by sulfate adenylyltransferase subunit 1: CBR64_13970; sulfate adenylyltransferase subunit 2: CBR64_13975.
  Pyruvate + L-Aspartate 4-semialdehyde => (2S,4S)-4-Hydroxy-2,3,4,5-tetrahydrodipicolinate. L-Aspartate 4-semialdehyde + Pyruvate <=> (2S,4S)-4-Hydroxy-2,3,4,5-tetrahydrodipicolinate + H2O (R10147, EC 4.3.3.7). Catalysed by 4-hydroxy-tetrahydrodipicolinate synthase: CBR64_16585, CBR64_01555, CBR64_07205, CBR64_08480.
  (2S,4S)-4-Hydroxy-2,3,4,5-tetrahydrodipicolinate => 2,3,4,5-Tetrahydrodipicolinate. 2,3,4,5-Tetrahydrodipicolinate + NAD+ + H2O <=> (2S,4S)-4-Hydroxy-2,3,4,5-tetrahydrodipicolinate + NADH + H+ (R04198, EC 1.17.1.8). Catalysed by 4-hydroxy-tetrahydrodipicolinate reductase: CBR64_16545.
  (2S,4S)-4-Hydroxy-2,3,4,5-tetrahydrodipicolinate => 2,3,4,5-Tetrahydrodipicolinate. 2,3,4,5-Tetrahydrodipicolinate + NADP+ + H2O <=> (2S,4S)-4-Hydroxy-2,3,4,5-tetrahydrodipicolinate + NADPH + H+ (R04199, EC 1.17.1.8). Catalysed by 4-hydroxy-tetrahydrodipicolinate reductase: CBR64_16545.

Other genes on the map:
  CBR64_04700: aspartate-semialdehyde dehydrogenase [K00133; EC 1.2.1.11]
